# Teichoic acid biosynthesis - Dialister hominis
KEGG pathway dho00552
Organism: Dialister hominis (Prokaryotes > Bacteria > other Bacillota > Dialister)
Projected from a reference pathway through KEGG orthologs, so not all of it need apply to this organism.
Class: Metabolism > Glycan biosynthesis and metabolism

## Reactions
- di-trans,poly-cis-Undecaprenyl diphosphate => di-trans,poly-cis-Undecaprenyl phosphate. di-trans,poly-cis-Undecaprenyl diphosphate + H2O <=> di-trans,poly-cis-Undecaprenyl phosphate + Orthophosphate (R05627, EC 3.6.1.27). Catalysed by undecaprenyl-diphosphatase: uppP (Dia5BBH33_10130).
- UDP-N-acetyl-D-glucosamine + di-trans,poly-cis-Undecaprenyl phosphate => N-Acetyl-alpha-D-glucosaminyl-diphospho-ditrans,octacis-undecaprenol. UDP-N-acetyl-D-glucosamine + di-trans,poly-cis-Undecaprenyl phosphate <=> N-Acetyl-alpha-D-glucosaminyl-diphospho-ditrans,octacis-undecaprenol + UMP (R12859, EC 2.7.8.33). Catalysed by UDP-GlcNAc:undecaprenyl-phosphate/decaprenyl-phosphate GlcNAc-1-phosphate transferase: Dia5BBH33_16250.
- N-Acetyl-alpha-D-glucosaminyl-diphospho-ditrans,octacis-undecaprenol + UDP-N-acetyl-D-mannosamine => N-Acetyl-beta-D-mannosaminyl-(1->4)-N-acetyl-alpha-D-glucosaminyl-diphospho-ditrans,octacis-undecaprenol. UDP-N-acetyl-D-mannosamine + N-Acetyl-alpha-D-glucosaminyl-diphospho-ditrans,octacis-undecaprenol <=> N-Acetyl-beta-D-mannosaminyl-(1->4)-N-acetyl-alpha-D-glucosaminyl-diphospho-ditrans,octacis-undecaprenol + UDP (R06129, EC 2.4.1.187). Catalysed by N-acetylglucosaminyldiphosphoundecaprenol N-acetyl-beta-D-mannosaminyltransferase: Dia5BBH33_13790.
- UDP-D-glucose + 1,2-Diacyl-sn-glycerol => beta-Glc-DAG. UDP-D-glucose + 1,2-Diacyl-sn-glycerol <=> UDP + beta-Glc-DAG (R12898, EC 2.4.1.315). Catalysed by processive 1,2-diacylglycerol beta-glucosyltransferase: Dia5BBH33_07300, Dia5BBH33_15690.
- UDP-D-glucose + beta-Glc-DAG => Glc2-DAG. UDP-D-glucose + beta-Glc-DAG <=> UDP + Glc2-DAG (R12899, EC 2.4.1.315). Catalysed by processive 1,2-diacylglycerol beta-glucosyltransferase: Dia5BBH33_07300, Dia5BBH33_15690.

## Other genes on the map
- Dia5BBH33_08460: transcriptional regulator [K01005; EC 2.7.8.-]
